Exophiala_mesophila_CCFEE_6314_GCA_004011775.1-O--117.44078788644684 (zoey-rw/soil_microbe_GEMs): Glyoxylate and dicarboxylate metabolism
Organism: Exophiala mesophila
5 reactions and 3 genes.
The model file names no subsystems; reactions are grouped by the subsystem or pathway that their identifiers have in BiGG, VMH, KEGG or MetaCyc, so a group may be only a fragment of its pathway.

- 2 hydrogen peroxide -> 2 H2O + dioxygen in the cytosol. hydrogen-peroxide:hydrogen-peroxide oxidoreductase (1.11.1.6|1.11.1.21), encoded by RVX71284.1.
- 2 hydrogen peroxide -> 2 H2O + dioxygen in the mitochondrion. hydrogen-peroxide:hydrogen-peroxide oxidoreductase (1.11.1.6|1.11.1.21), encoded by RVX71284.1.
- 2 hydrogen peroxide -> 2 H2O + dioxygen in the peroxisome. hydrogen-peroxide:hydrogen-peroxide oxidoreductase (1.11.1.6|1.11.1.21), encoded by RVX71284.1.
- glycine zwitterion + NAD(1-) + (6S)-5,6,7,8-tetrahydrofolate <-> CO2 + (6R)-5,10-methylenetetrahydrofolate(2-) + NADH(2-) + ammonium in the cytosol. glycine cleavage system (1.4.4.2|1.8.1.4|2.1.2.10), encoded by RVX75541.1.
- oxalate(2-) + H+ -> CO2 + formate in the cytosol. Oxalate carboxy-lyase (4.1.1.2), encoded by RVX74846.1.

Genes: RVX71284.1, RVX75541.1, RVX74846.1